UDP-alpha-D-glucuronate biosynthesis in Xenopus laevis

Class: Nucleotide-sugar biosynthesis. Proteins placed by automatic annotation (unreviewed entries).

Sub-pathway: UDP-alpha-D-glucuronate from UDP-alpha-D-glucose
Step 1 of 1: UDP-glucose 6-dehydrogenase (EC 1.1.1.22). Genes: ugdh.S (Q56R95), ugdh.L (Q7ZYL6), Xsgl (Q8UV25), ugdhl.L (A0A1L8GX33)
  UDP-alpha-D-glucose + 2 NAD(+) + H2O = UDP-alpha-D-glucuronate + 2 NADH + 3 H(+) [RHEA:23596]

Not placed at a step:
Other members. Genes: ugdh.L (A0A8J0PNP5), ugdh.S (A0A8J0Q3J1)
